Carbohydrate-active enzymes of one genome, by CAZy family (locus or protein name [GenBank protein]).
Glycoside Hydrolases (GH) in 67 proteins; GlycosylTransferases (GT) in 43 proteins; Polysaccharide Lyases (PL) in 3 proteins; Carbohydrate Esterases (CE) in 3 proteins; Carbohydrate-Binding Modules (CBM) in 11 proteins

GH1
  AYC65_03735 [AQX84185.1]
GH2
  AYC65_11205 [AQX85542.1]
  AYC65_19960 [AQX87133.1]
  AYC65_04905 [AQX84401.1]
  AYC65_19295 [AQX87020.1]
GH3
  AYC65_11630 [AQX85621.1]
  AYC65_03640 [AQX84166.1]
  AYC65_00515 [AQX83594.1]
  AYC65_20280 [AQX87193.1]
  AYC65_01215 [AQX83720.1]
GH5+CBM6
  AYC65_05830 [AQX84552.1]
GH13
  AYC65_19905 [AQX87125.1]
  AYC65_11085 [AQX85521.1]
GH16
  AYC65_09785 [AQX85280.1]
GH18
  AYC65_13495 [AQX85958.1]
  AYC65_01480 [AQX83771.1]
  AYC65_13500 [AQX85959.1]
  AYC65_10355 [AQX85387.1]
GH18+CE4+GT2
  AYC65_06055 [AQX84592.1]
GH19
  AYC65_03035 [AQX84056.1]
  AYC65_13665 [AQX85987.1]
GH20
  AYC65_05660 [AQX84525.1]
  AYC65_10235 [AQX85364.1]
  AYC65_15925 [AQX86398.1]
  AYC65_11255 [AQX85551.1]
  AYC65_09250 [AQX85180.1]
GH23
  AYC65_09985 [AQX85316.1]
GH25
  AYC65_14045 [AQX87432.1]
  AYC65_12330 [AQX85744.1]
GH27
  AYC65_10295 [AQX85376.1]
GH29
  AYC65_11195 [AQX85540.1]
  AYC65_03635 [AQX84165.1]
  AYC65_17410 [AQX86676.1]
  AYC65_00305 [AQX83557.1]
  AYC65_07440 [AQX84853.1]
  AYC65_04910 [AQX84402.1]
GH29+CBM32
  AYC65_03435 [AQX84129.1]
GH31+CBM32
  AYC65_08245 [AQX84996.1]
GH35
  AYC65_19475 [AQX87056.1]
GH36
  AYC65_10265 [AQX85370.1]
GH37
  AYC65_05345 [AQX84480.1]
GH43+CBM32
  AYC65_07920 [AQX84937.1]
GH63
  AYC65_08395 [AQX85024.1]
GH65
  AYC65_05285 [AQX84469.1]
GH73
  AYC65_04955 [AQX84410.1]
GH73+CBM50+CBM50
  AYC65_13760 [AQX86002.1]
GH88
  AYC65_10245 [AQX85366.1]
GH89
  AYC65_20345 [AQX87205.1]
GH92
  AYC65_20330 (fragment) [AQX87501.1]
  AYC65_15145 [AQX86259.1]
  AYC65_08565 [AQX85056.1]
GH95
  AYC65_19995 [AQX87140.1]
  AYC65_13350 [AQX85929.1]
GH97
  AYC65_08390 [AQX87358.1]
  AYC65_18950 [AQX86957.1]
GH109
  AYC65_05115 [AQX84439.1]
GH123
  AYC65_11265 [AQX85553.1]
GH125
  AYC65_08515 [AQX85046.1]
GH130
  AYC65_07155 [AQX84796.1]
  AYC65_02630 [AQX83981.1]
  AYC65_06745 [AQX84721.1]
GH144
  AYC65_00510 [AQX83593.1]
GH154
  AYC65_10980 [AQX85504.1]
GH171
  AYC65_12065 [AQX85696.1]
GHnc
  AYC65_19635 [AQX87085.1]
GT1
  AYC65_15495 [AQX86316.1]
GT2
  AYC65_02420 [AQX83942.1]
  AYC65_00705 [AQX83628.1]
  AYC65_04865 [AQX84394.1]
  AYC65_08460 [AQX87360.1]
  AYC65_03870 [AQX84211.1]
  AYC65_16345 [AQX86475.1]
  AYC65_00685 [AQX83624.1]
  AYC65_07695 [AQX84898.1]
  AYC65_00690 [AQX83625.1]
  AYC65_15875 [AQX86388.1]
  AYC65_00630 [AQX83615.1]
  AYC65_00700 [AQX83627.1]
  AYC65_10270 [AQX85371.1]
GT4
  AYC65_00655 [AQX83619.1]
  AYC65_15900 [AQX86393.1]
  AYC65_00720 [AQX83631.1]
  AYC65_00835 [AQX83652.1]
  AYC65_05040 [AQX84426.1]
  AYC65_00725 [AQX83632.1]
  AYC65_20275 [AQX87192.1]
  AYC65_00715 [AQX83630.1]
  AYC65_00730 [AQX87259.1]
  AYC65_07685 [AQX84896.1]
  AYC65_15895 [AQX86392.1]
GT5
  AYC65_00955 [AQX83674.1]
  AYC65_08505 [AQX85044.1]
GT8
  AYC65_00695 [AQX83626.1]
GT11
  AYC65_00815 [AQX83648.1]
GT14
  AYC65_02655 [AQX87283.1]
GT19
  AYC65_15630 [AQX86343.1]
GT28
  AYC65_17005 [AQX86598.1]
GT30
  AYC65_15775 [AQX86370.1]
GT32
  AYC65_02150 [AQX83895.1]
GT35
  AYC65_11300 [AQX85560.1]
GT51
  AYC65_18160 [AQX86811.1]
  AYC65_04600 [AQX84344.1]
GT74
  AYC65_00625 [AQX83614.1]
GT119
  AYC65_17805 [AQX86746.1]
  AYC65_17010 [AQX86599.1]
GT129
  AYC65_00710 (fragment) [AQX83629.1]
GTnc
  AYC65_01250 [AQX83727.1]
PL8
  AYC65_01395 [AQX83754.1]
  AYC65_01390 [AQX83753.1]
PL35
  AYC65_01410 [AQX83757.1]
CE11
  AYC65_03235 [AQX84091.1]
CE14
  AYC65_15725 [AQX86360.1]
CBM13
  AYC65_08910 [AQX85117.1]
CBM20+CBM20+GH77
  AYC65_15505 [AQX86318.1]
CBM32
  AYC65_04495 [AQX84323.1]
  AYC65_09325 [AQX85195.1]
CBM48+GH13
  AYC65_08510 [AQX85045.1]
CBM50+CBM50+CBM50+CBM50
  AYC65_19040 [AQX86973.1]

Together, these records describe Elizabethkingia bruuniana G0146.